Organism: Kalanchoe laxiflora
Source: PlantRegMap (part 1 of 2)
Method: promoter scan with the factor's binding motif, no further support

Genes with the motif in their promoter (3117):
Kaladp1038s0008 Kaladp0047s0043 Kaladp0076s0062 Kaladp0024s0292 Kaladp0005s0068 Kaladp0043s0078 Kaladp0008s0540 Kaladp0098s0236 Kaladp0061s0055 Kaladp0095s0092 Kaladp0034s0060 Kaladp0014s0019 Kaladp0032s0180 Kaladp0101s0181 Kaladp1182s0005 Kaladp0878s0023 Kaladp0011s1034 Kaladp0674s0116 Kaladp0059s0108 Kaladp0032s0165 Kaladp0095s0053 Kaladp0037s0512 Kaladp0010s0178 Kaladp0039s0354 Kaladp0041s0016
Kaladp0068s0380 Kaladp0028s0025 Kaladp0024s0472 Kaladp0055s0208 Kaladp0080s0111 Kaladp0043s0206 Kaladp0059s0222 Kaladp0067s0048 Kaladp0079s0063 Kaladp0060s0172 Kaladp0001s0021 Kaladp0007s0047 Kaladp0515s0202 Kaladp0032s0143 Kaladp0967s0026 Kaladp0071s0163 Kaladp0457s0008 Kaladp0095s0785 Kaladp0068s0141 Kaladp0068s0128 Kaladp1324s0032 Kaladp0197s0005 Kaladp0060s0208 Kaladp0515s0065 Kaladp0049s0060
Kaladp0012s0062 Kaladp0036s0062 Kaladp0081s0243 Kaladp0033s0341 Kaladp0053s0184 Kaladp0098s0003 Kaladp0047s0191 Kaladp0082s0140 Kaladp0076s0398 Kaladp0868s0028 Kaladp0061s0171 Kaladp0674s0006 Kaladp0048s0067 Kaladp0095s0225 Kaladp0050s0306 Kaladp0044s0062 Kaladp0016s0224 Kaladp0457s0009 Kaladp0278s0038 Kaladp0070s0054 Kaladp0071s0014 Kaladp0060s0185 Kaladp0032s0120 Kaladp0011s0605 Kaladp0050s0250
Kaladp0024s0770 Kaladp0044s0020 Kaladp0095s0746 Kaladp0039s0686 Kaladp0062s0172 Kaladp0020s0126 Kaladp0930s0002 Kaladp0053s0399 Kaladp0062s0134 Kaladp0090s0087 Kaladp0666s0013 Kaladp0047s0279 Kaladp0055s0518 Kaladp0085s0108 Kaladp0069s0056 Kaladp0095s0501 Kaladp0033s0242 Kaladp0058s0327 Kaladp0073s0072 Kaladp0050s0139 Kaladp0048s0868 Kaladp0055s0419 Kaladp0058s0017 Kaladp0297s0001 Kaladp0036s0015
Kaladp0024s0517 Kaladp0053s0492 Kaladp0058s0658 Kaladp0040s0024 Kaladp0018s0135 Kaladp0066s0101 Kaladp0018s0080 Kaladp0809s0138 Kaladp0011s0085 Kaladp0095s0699 Kaladp0606s0014 Kaladp0037s0006 Kaladp0266s0031 Kaladp0008s0533 Kaladp0039s0188 Kaladp0061s0017 Kaladp0101s0079 Kaladp0008s0735 Kaladp0056s0051 Kaladp0037s0014 Kaladp0037s0357 Kaladp0050s0218 Kaladp0050s0079 Kaladp0958s0004 Kaladp0334s0002
Kaladp0082s0082 Kaladp0064s0042 Kaladp0048s0720 Kaladp0033s0066 Kaladp0039s0702 Kaladp0037s0458 Kaladp0024s0081 Kaladp0093s0153 Kaladp0078s0004 Kaladp0011s0856 Kaladp0071s0364 Kaladp0011s1216 Kaladp0031s0171 Kaladp0095s0415 Kaladp0515s0182 Kaladp0607s0030 Kaladp0080s0083 Kaladp0878s0025 Kaladp0021s0087 Kaladp0001s0112 Kaladp0050s0205 Kaladp1144s0005 Kaladp0891s0004 Kaladp0010s0206 Kaladp0024s0012
Kaladp0011s1195 Kaladp0067s0041 Kaladp0015s0049 Kaladp0098s0188 Kaladp0064s0154 Kaladp0079s0096 Kaladp0809s0141 Kaladp0060s0319 Kaladp0021s0106 Kaladp0059s0079 Kaladp0084s0011 Kaladp0024s0389 Kaladp0028s0084 Kaladp0024s0324 Kaladp0038s0141 Kaladp0048s0517 Kaladp0058s0366 Kaladp0427s0036 Kaladp0039s0665 Kaladp0671s0022 Kaladp0037s0058 Kaladp0069s0110 Kaladp0423s0011 Kaladp0081s0194 Kaladp0034s0075
Kaladp0060s0280 Kaladp0103s0030 Kaladp0024s0715 Kaladp1262s0002 Kaladp0040s0722 Kaladp0912s0005 Kaladp0033s0245 Kaladp0972s0007 Kaladp0085s0122 Kaladp0022s0057 Kaladp0071s0400 Kaladp0095s0401 Kaladp0079s0052 Kaladp0003s0011 Kaladp0058s0312 Kaladp0071s0007 Kaladp0395s0017 Kaladp0076s0419 Kaladp0053s0160 Kaladp0024s0193 Kaladp0040s0604 Kaladp0906s0006 Kaladp0051s0022 Kaladp0043s0066 Kaladp0045s0121
Kaladp0055s0065 Kaladp0278s0039 Kaladp0048s0560 Kaladp0053s0693 Kaladp0053s0466 Kaladp1262s0010 Kaladp0046s0112 Kaladp0101s0295 Kaladp0098s0221 Kaladp0026s0121 Kaladp0039s0713 Kaladp0055s0297 Kaladp0086s0056 Kaladp0050s0222 Kaladp0093s0132 Kaladp0011s0301 Kaladp0008s0908 Kaladp0046s0269 Kaladp0065s0039 Kaladp1303s0003 Kaladp0138s0001 Kaladp0011s0032 Kaladp0016s0124 Kaladp0029s0015 Kaladp0071s0184
Kaladp0041s0033 Kaladp0095s0102 Kaladp0067s0142 Kaladp0037s0427 Kaladp0395s0025 Kaladp0096s0128 Kaladp0059s0150 Kaladp0007s0066 Kaladp0001s0023 Kaladp0036s0237 Kaladp0073s0052 Kaladp0008s0851 Kaladp0058s0377 Kaladp0039s0676 Kaladp0095s0816 Kaladp0028s0059 Kaladp0016s0050 Kaladp0042s0302 Kaladp0102s0116 Kaladp0058s0342 Kaladp0011s0331 Kaladp0071s0431 Kaladp0178s0001 Kaladp0029s0161 Kaladp0032s0367
Kaladp0058s0114 Kaladp0032s0269 Kaladp0059s0034 Kaladp0001s0298 Kaladp0095s0584 Kaladp1324s0038 Kaladp0058s0143 Kaladp0674s0054 Kaladp0068s0133 Kaladp0049s0034 Kaladp0007s0091 Kaladp0042s0067 Kaladp0015s0105 Kaladp0068s0244 Kaladp0003s0165 Kaladp0325s0002 Kaladp0023s0093 Kaladp0015s0164 Kaladp0034s0096 Kaladp0073s0120 Kaladp0024s0917 Kaladp0034s0180 Kaladp1006s0022 Kaladp0055s0256 Kaladp0058s0284
Kaladp0021s0091 Kaladp0608s0001 Kaladp0039s0482 Kaladp0053s0660 Kaladp0075s0042 Kaladp0008s0491 Kaladp0008s0550 Kaladp0101s0283 Kaladp0048s0538 Kaladp0018s0005 Kaladp0048s0699 Kaladp0016s0362 Kaladp0011s0893 Kaladp0033s0030 Kaladp0877s0004 Kaladp0011s0126 Kaladp0015s0148 Kaladp0058s0046 Kaladp0369s0002 Kaladp0039s0730 Kaladp0015s0056 Kaladp0016s0099 Kaladp0095s0360 Kaladp0095s0195 Kaladp0042s0177
Kaladp1319s0003 Kaladp0095s0251 Kaladp0081s0202 Kaladp0042s0114 Kaladp0060s0274 Kaladp0087s0113 Kaladp0043s0273 Kaladp0003s0135 Kaladp0674s0118 Kaladp0081s0042 Kaladp0060s0336 Kaladp0095s0242 Kaladp0033s0239 Kaladp0018s0133 Kaladp0024s0945 Kaladp0050s0197 Kaladp0012s0088 Kaladp0493s0004 Kaladp0039s0654 Kaladp0032s0322 Kaladp0081s0051 Kaladp0095s0325 Kaladp0039s0195 Kaladp0037s0026 Kaladp0088s0020
Kaladp0047s0269 Kaladp0050s0227 Kaladp0059s0015 Kaladp0058s0572 Kaladp1205s0001 Kaladp0096s0024 Kaladp0024s0506 Kaladp0008s0758 Kaladp0043s0204 Kaladp0071s0087 Kaladp0008s0679 Kaladp0075s0017 Kaladp0011s1079 Kaladp0020s0063 Kaladp0062s0017 Kaladp0008s0901 Kaladp0037s0388 Kaladp0011s0369 Kaladp0048s0908 Kaladp0016s0297 Kaladp0053s0248 Kaladp0048s0015 Kaladp0088s0102 Kaladp0010s0055 Kaladp0032s0123
Kaladp0096s0135 Kaladp0045s0008 Kaladp0058s0501 Kaladp0515s0060 Kaladp0053s0655 Kaladp0158s0010 Kaladp0095s0665 Kaladp0010s0146 Kaladp0010s0182 Kaladp0039s0196 Kaladp0423s0002 Kaladp0048s0594 Kaladp0068s0178 Kaladp0016s0299 Kaladp0068s0149 Kaladp0809s0072 Kaladp0039s0531 Kaladp1246s0022 Kaladp0060s0035 Kaladp1303s0001 Kaladp0018s0075 Kaladp0063s0018 Kaladp0055s0396 Kaladp0102s0126 Kaladp0039s0672
Kaladp0808s0019 Kaladp0015s0128 Kaladp0016s0343 Kaladp0032s0276 Kaladp0079s0024 Kaladp0039s0385 Kaladp0001s0035 Kaladp0046s0105 Kaladp0022s0115 Kaladp0039s0669 Kaladp0061s0010 Kaladp0003s0152 Kaladp0011s0648 Kaladp0877s0005 Kaladp0056s0057 Kaladp1201s0015 Kaladp0053s0177 Kaladp0230s0006 Kaladp0040s0405 Kaladp0071s0104 Kaladp0058s0580 Kaladp0083s0089 Kaladp0095s0305 Kaladp0039s0740 Kaladp0630s0060
Kaladp0055s0043 Kaladp0042s0089 Kaladp0824s0015 Kaladp0071s0094 Kaladp0023s0088 Kaladp0053s0106 Kaladp0008s0335 Kaladp0084s0094 Kaladp0370s0001 Kaladp0001s0159 Kaladp0074s0065 Kaladp0030s0059 Kaladp0010s0105 Kaladp0003s0035 Kaladp0039s0338 Kaladp0011s0774 Kaladp0022s0230 Kaladp0058s0289 Kaladp0037s0197 Kaladp0092s0110 Kaladp0011s0437 Kaladp0033s0151 Kaladp0061s0181 Kaladp0087s0038 Kaladp0082s0135
Kaladp0043s0147 Kaladp0094s0058 Kaladp0058s0077 Kaladp0515s0237 Kaladp0053s0109 Kaladp0048s0953 Kaladp0071s0086 Kaladp0058s0346 Kaladp0071s0383 Kaladp0020s0128 Kaladp0095s0734 Kaladp0022s0164 Kaladp0008s0701 Kaladp0053s0350 Kaladp0016s0330 Kaladp0079s0123 Kaladp0058s0415 Kaladp0020s0218 Kaladp0577s0007 Kaladp0262s0031 Kaladp0084s0046 Kaladp0016s0199 Kaladp0094s0099 Kaladp0046s0235 Kaladp1129s0006
Kaladp0375s0019 Kaladp0045s0286 Kaladp0809s0116 Kaladp0088s0109 Kaladp0607s0039 Kaladp0010s0057 Kaladp0037s0335 Kaladp0033s0144 Kaladp0008s0407 Kaladp0046s0246 Kaladp0032s0064 Kaladp0002s0103 Kaladp0081s0049 Kaladp0018s0104 Kaladp0037s0262 Kaladp0061s0170 Kaladp0036s0181 Kaladp0022s0086 Kaladp0022s0232 Kaladp0092s0117 Kaladp0011s0749 Kaladp0348s0003 Kaladp0037s0423 Kaladp0914s0003 Kaladp0018s0118
Kaladp0047s0163 Kaladp0036s0284 Kaladp0050s0342 Kaladp0051s0060 Kaladp0630s0010 Kaladp0048s0896 Kaladp0011s0410 Kaladp0050s0307 Kaladp1142s0002 Kaladp0048s0913 Kaladp0011s0062 Kaladp0058s0256 Kaladp0048s0793 Kaladp0032s0074 Kaladp0053s0229 Kaladp0349s0001 Kaladp0047s0129 Kaladp0007s0004 Kaladp0046s0291 Kaladp0016s0301 Kaladp0005s0059 Kaladp0091s0127 Kaladp0093s0060 Kaladp0028s0045 Kaladp0053s0120
Kaladp0020s0145 Kaladp0577s0013 Kaladp0059s0235 Kaladp0039s0100 Kaladp0059s0146 Kaladp0058s0619 Kaladp0024s0534 Kaladp0046s0094 Kaladp0011s0588 Kaladp0033s0321 Kaladp0011s1294 Kaladp0100s0038 Kaladp0058s0458 Kaladp0059s0307 Kaladp0016s0267 Kaladp1013s0003 Kaladp0062s0021 Kaladp0771s0001 Kaladp0054s0031 Kaladp0967s0008 Kaladp0018s0215 Kaladp0045s0496 Kaladp0748s0039 Kaladp0060s0441 Kaladp0957s0001
Kaladp0040s0627 Kaladp0093s0176 Kaladp0024s0066 Kaladp0101s0319 Kaladp0172s0032 Kaladp0089s0071 Kaladp0053s0508 Kaladp1314s0007 Kaladp0472s0025 Kaladp0033s0124 Kaladp0057s0119 Kaladp0081s0156 Kaladp0081s0007 Kaladp0031s0132 Kaladp0095s0337 Kaladp0047s0059 Kaladp0172s0034 Kaladp0062s0084 Kaladp0001s0169 Kaladp0058s0269 Kaladp0053s0289 Kaladp0048s0661 Kaladp0046s0101 Kaladp0095s0604 Kaladp0040s0751
Kaladp0055s0245 Kaladp0053s0400 Kaladp0034s0066 Kaladp0034s0157 Kaladp0070s0127 Kaladp1036s0003 Kaladp0067s0097 Kaladp0053s0425 Kaladp0053s0646 Kaladp0047s0063 Kaladp0076s0345 Kaladp0027s0040 Kaladp0044s0034 Kaladp0048s0521 Kaladp0076s0420 Kaladp0061s0080 Kaladp0071s0169 Kaladp0058s0094 Kaladp0039s0443 Kaladp0047s0111 Kaladp0026s0151 Kaladp0073s0122 Kaladp0008s0285 Kaladp0046s0019 Kaladp0014s0031
Kaladp0066s0005 Kaladp0095s0219 Kaladp0023s0087 Kaladp0001s0210 Kaladp0964s0028 Kaladp0101s0025 Kaladp0442s0036 Kaladp0060s0256 Kaladp0055s0315 Kaladp0032s0155 Kaladp0630s0024 Kaladp0671s0006 Kaladp0024s0211 Kaladp0016s0155 Kaladp1071s0021 Kaladp0055s0230 Kaladp0255s0009 Kaladp0018s0123 Kaladp0056s0152 Kaladp0062s0170 Kaladp0055s0378 Kaladp0008s0495 Kaladp0076s0036 Kaladp0048s0982 Kaladp0062s0133
Kaladp0071s0015 Kaladp0520s0019 Kaladp0921s0002 Kaladp0024s0619 Kaladp0011s1071 Kaladp0033s0243 Kaladp0024s0002 Kaladp0101s0198 Kaladp0011s1074 Kaladp0011s0918 Kaladp0095s0381 Kaladp0046s0115 Kaladp0042s0314 Kaladp0001s0217 Kaladp0056s0024 Kaladp0101s0027 Kaladp0091s0149 Kaladp0095s0142 Kaladp0095s0832 Kaladp0032s0282 Kaladp0050s0099 Kaladp0079s0122 Kaladp0031s0136 Kaladp1153s0001 Kaladp0095s0414
Kaladp0040s0253 Kaladp0095s0395 Kaladp0081s0047 Kaladp0100s0036 Kaladp0093s0163 Kaladp0095s0294 Kaladp0012s0039 Kaladp0028s0086 Kaladp0098s0105 Kaladp0011s0115 Kaladp0019s0020 Kaladp0058s0233 Kaladp0080s0062 Kaladp0008s0660 Kaladp0095s0205 Kaladp0457s0028 Kaladp0208s0009 Kaladp0086s0041 Kaladp0031s0097 Kaladp0878s0038 Kaladp0011s0579 Kaladp0001s0098 Kaladp0748s0014 Kaladp0039s0589 Kaladp0070s0120
Kaladp0747s0020 Kaladp0045s0111 Kaladp0472s0021 Kaladp0016s0260 Kaladp0060s0061 Kaladp0020s0015 Kaladp0001s0218 Kaladp0062s0035 Kaladp0011s1367 Kaladp0024s0720 Kaladp0040s0552 Kaladp0076s0279 Kaladp0048s0168 Kaladp1222s0044 Kaladp0769s0002 Kaladp0011s1154 Kaladp0071s0241 Kaladp0035s0087 Kaladp0032s0076 Kaladp0029s0103 Kaladp0867s0038 Kaladp0515s0203 Kaladp0081s0164 Kaladp0045s0451 Kaladp1221s0041
Kaladp0037s0180 Kaladp0068s0210 Kaladp0001s0278 Kaladp0076s0007 Kaladp0074s0044 Kaladp0086s0035 Kaladp0043s0132 Kaladp0055s0125 Kaladp0048s0864 Kaladp0091s0171 Kaladp0042s0234 Kaladp0039s0592 Kaladp0076s0339 Kaladp0048s0244 Kaladp1006s0007 Kaladp0080s0113 Kaladp0042s0356 Kaladp0018s0038 Kaladp0066s0057 Kaladp0087s0087 Kaladp0098s0082 Kaladp0024s0386 Kaladp0032s0068 Kaladp0012s0042 Kaladp0062s0217
Kaladp0024s0873 Kaladp0033s0200 Kaladp0671s0018 Kaladp0101s0164 Kaladp0061s0006 Kaladp0071s0205 Kaladp0081s0159 Kaladp0921s0001 Kaladp0037s0051 Kaladp0964s0029 Kaladp0011s0267 Kaladp0268s0004 Kaladp0058s0145 Kaladp0045s0270 Kaladp0040s0461 Kaladp0972s0019 Kaladp0029s0068 Kaladp0095s0857 Kaladp0071s0112 Kaladp0081s0385 Kaladp0114s0009 Kaladp0016s0228 Kaladp0607s0050 Kaladp0068s0098 Kaladp0079s0018
Kaladp0048s0326 Kaladp0098s0274 Kaladp0011s0349 Kaladp0036s0204 Kaladp0011s0067 Kaladp0914s0002 Kaladp0628s0001 Kaladp0008s0570 Kaladp0049s0072 Kaladp0069s0103 Kaladp0057s0049 Kaladp0060s0292 Kaladp0001s0277 Kaladp0028s0089 Kaladp0423s0009 Kaladp0001s0265 Kaladp0033s0304 Kaladp0003s0098 Kaladp0015s0016 Kaladp0066s0001 Kaladp0674s0140 Kaladp0674s0174 Kaladp0036s0026 Kaladp0048s0399 Kaladp0071s0269
Kaladp0809s0122 Kaladp0018s0107 Kaladp0039s0336 Kaladp0039s0633 Kaladp0058s0062 Kaladp0674s0151 Kaladp0515s0161 Kaladp0035s0010 Kaladp0058s0348 Kaladp0060s0184 Kaladp0074s0053 Kaladp0005s0067 Kaladp0040s0290 Kaladp0016s0021 Kaladp0008s0123 Kaladp0003s0164 Kaladp0033s0196 Kaladp0172s0024 Kaladp0046s0198 Kaladp0024s0145 Kaladp0062s0243 Kaladp0066s0032 Kaladp0037s0222 Kaladp0040s0248 Kaladp1222s0067
Kaladp0050s0026 Kaladp0095s0093 Kaladp0024s0102 Kaladp0059s0340 Kaladp0095s0214 Kaladp1077s0004 Kaladp0047s0024 Kaladp0037s0449 Kaladp0098s0148 Kaladp0053s0307 Kaladp0011s0242 Kaladp0028s0070 Kaladp1246s0023 Kaladp0007s0051 Kaladp0095s0570 Kaladp0024s0718 Kaladp0043s0070 Kaladp0048s0940 Kaladp0550s0045 Kaladp0039s0020 Kaladp1030s0001 Kaladp0733s0001 Kaladp0024s0153 Kaladp0042s0351 Kaladp0043s0029
Kaladp0057s0017 Kaladp0042s0028 Kaladp0029s0066 Kaladp0872s0039 Kaladp0027s0065 Kaladp0046s0327 Kaladp0039s0729 Kaladp0868s0042 Kaladp0863s0022 Kaladp0039s0139 Kaladp0095s0429 Kaladp0375s0003 Kaladp0010s0026 Kaladp0068s0360 Kaladp0167s0005 Kaladp0076s0228 Kaladp0016s0014 Kaladp0095s0177 Kaladp0060s0491 Kaladp0059s0161 Kaladp0047s0060 Kaladp0868s0039 Kaladp0011s0669 Kaladp0024s0505 Kaladp0054s0066
Kaladp0022s0175 Kaladp0055s0320 Kaladp0033s0320 Kaladp0095s0382 Kaladp0032s0116 Kaladp0906s0004 Kaladp0872s0022 Kaladp0022s0019 Kaladp0070s0082 Kaladp0015s0070 Kaladp0020s0086 Kaladp0103s0009 Kaladp0026s0099 Kaladp0070s0035 Kaladp0079s0025 Kaladp0015s0030 Kaladp0003s0014 Kaladp0048s0703 Kaladp0057s0149 Kaladp0445s0001 Kaladp0045s0264 Kaladp0013s0003 Kaladp0036s0295 Kaladp0065s0011 Kaladp0058s0400
Kaladp0071s0076 Kaladp0052s0009 Kaladp0608s0002 Kaladp0071s0115 Kaladp1147s0001 Kaladp0051s0104 Kaladp0095s0625 Kaladp0050s0093 Kaladp0008s0737 Kaladp0050s0285 Kaladp0095s0293 Kaladp0033s0315 Kaladp0101s0284 Kaladp0010s0171 Kaladp0066s0058 Kaladp0096s0030 Kaladp0069s0067 Kaladp0055s0373 Kaladp0033s0313 Kaladp0102s0031 Kaladp0081s0293 Kaladp0068s0259 Kaladp0033s0143 Kaladp0024s0319 Kaladp0018s0136
Kaladp0066s0016 Kaladp0060s0178 Kaladp0086s0043 Kaladp0038s0138 Kaladp0082s0110 Kaladp0101s0096 Kaladp0072s0020 Kaladp0053s0632 Kaladp0024s0077 Kaladp1128s0005 Kaladp0039s0331 Kaladp0082s0192 Kaladp0096s0079 Kaladp0064s0020 Kaladp0018s0280 Kaladp0053s0601 Kaladp0039s0269 Kaladp0055s0291 Kaladp0008s0566 Kaladp0002s0044 Kaladp0095s0661 Kaladp0095s0218 Kaladp0009s0018 Kaladp0008s0899 Kaladp0167s0003
Kaladp0033s0206 Kaladp0048s0583 Kaladp0039s0684 Kaladp0040s0497 Kaladp0053s0631 Kaladp0058s0048 Kaladp0047s0101 Kaladp0024s0584 Kaladp0081s0323 Kaladp0008s0705 Kaladp0008s0734 Kaladp0059s0074 Kaladp0011s1181 Kaladp0062s0241 Kaladp0538s0021 Kaladp0071s0071 Kaladp0058s0081 Kaladp0037s0213 Kaladp0038s0075 Kaladp0867s0040 Kaladp0024s0635 Kaladp0053s0558 Kaladp0081s0303 Kaladp0674s0069 Kaladp0418s0031
Kaladp0024s0711 Kaladp0021s0111 Kaladp0232s0002 Kaladp0048s0077 Kaladp0048s0654 Kaladp0067s0183 Kaladp0012s0064 Kaladp0037s0042 Kaladp0061s0119 Kaladp0024s0481 Kaladp0423s0005 Kaladp0015s0044 Kaladp0095s0757 Kaladp0045s0033 Kaladp0016s0002 Kaladp0093s0032 Kaladp0038s0061 Kaladp0053s0309 Kaladp0048s0878 Kaladp0442s0042 Kaladp0076s0285 Kaladp0061s0126 Kaladp0168s0018 Kaladp0001s0036 Kaladp0630s0080
Kaladp0081s0104 Kaladp0071s0029 Kaladp0042s0385 Kaladp0058s0302 Kaladp0081s0043 Kaladp0092s0087 Kaladp0020s0097 Kaladp0098s0078 Kaladp0055s0380 Kaladp0016s0394 Kaladp0009s0047 Kaladp0035s0013 Kaladp0515s0096 Kaladp0055s0091 Kaladp0059s0047 Kaladp0010s0202 Kaladp0048s0062 Kaladp0037s0363 Kaladp0037s0439 Kaladp0025s0045 Kaladp0018s0126 Kaladp0101s0095 Kaladp0058s0443 Kaladp0008s0207 Kaladp0060s0064
Kaladp0095s0681 Kaladp0011s1239 Kaladp0032s0148 Kaladp0005s0011 Kaladp0024s0990 Kaladp0032s0295 Kaladp0071s0119 Kaladp0809s0046 Kaladp0080s0015 Kaladp0262s0009 Kaladp0068s0278 Kaladp0043s0163 Kaladp0067s0021 Kaladp0033s0090 Kaladp0018s0119 Kaladp0034s0068 Kaladp0048s0014 Kaladp0076s0245 Kaladp0037s0421 Kaladp0073s0014 Kaladp1129s0037 Kaladp0047s0164 Kaladp0101s0061 Kaladp0037s0166 Kaladp0024s0974
Kaladp0031s0085 Kaladp0001s0279 Kaladp0098s0083 Kaladp0079s0082 Kaladp0058s0151 Kaladp0024s0861 Kaladp0076s0409 Kaladp0011s0142 Kaladp0079s0148 Kaladp0096s0052 Kaladp0101s0069 Kaladp0550s0005 Kaladp0096s0142 Kaladp0039s0468 Kaladp0554s0003 Kaladp0045s0518 Kaladp0020s0078 Kaladp0092s0025 Kaladp0079s0193 Kaladp0086s0047 Kaladp0010s0162 Kaladp1307s0001 Kaladp0071s0016 Kaladp0055s0401 Kaladp0059s0033
Kaladp0060s0181 Kaladp0048s0045 Kaladp0032s0342 Kaladp0016s0140 Kaladp0040s0623 Kaladp0058s0144 Kaladp0070s0185 Kaladp0040s0651 Kaladp0039s0465 Kaladp0029s0014 Kaladp0566s0005 Kaladp0048s0167 Kaladp0045s0265 Kaladp0068s0077 Kaladp0039s0421 Kaladp0076s0048 Kaladp0036s0217 Kaladp0050s0044 Kaladp0001s0222 Kaladp0630s0017 Kaladp1324s0017 Kaladp0058s0092 Kaladp0037s0214 Kaladp0010s0064 Kaladp0042s0041
Kaladp0081s0011 Kaladp0034s0141 Kaladp0035s0033 Kaladp0057s0150 Kaladp0072s0061 Kaladp0011s0376 Kaladp0008s0254 Kaladp0089s0042 Kaladp0032s0261 Kaladp0024s0943 Kaladp0042s0162 Kaladp0069s0023 Kaladp0630s0034 Kaladp0055s0421 Kaladp0048s0495 Kaladp0044s0033 Kaladp0076s0348 Kaladp0060s0230 Kaladp0053s0067 Kaladp0002s0046 Kaladp0055s0298 Kaladp0064s0049 Kaladp0064s0066 Kaladp0095s0680 Kaladp0024s0409
Kaladp0064s0105 Kaladp0016s0190 Kaladp0048s0069 Kaladp0009s0075 Kaladp0040s0712 Kaladp0172s0001 Kaladp0039s0475 Kaladp0040s0269 Kaladp0071s0367 Kaladp0085s0036 Kaladp0037s0124 Kaladp0086s0022 Kaladp0005s0010 Kaladp0030s0077 Kaladp0011s0170 Kaladp0034s0213 Kaladp0098s0054 Kaladp0024s0944 Kaladp0092s0103 Kaladp0098s0014 Kaladp0058s0259 Kaladp0027s0039 Kaladp0515s0156 Kaladp0074s0004 Kaladp0351s0010
Kaladp0088s0062 Kaladp0070s0128 Kaladp0058s0291 Kaladp0039s0250 Kaladp0043s0055 Kaladp0089s0125 Kaladp0008s0118 Kaladp0089s0010 Kaladp0053s0610 Kaladp0070s0098 Kaladp0075s0043 Kaladp0073s0107 Kaladp0037s0204 Kaladp0516s0004 Kaladp0053s0426 Kaladp0067s0173 Kaladp0099s0004 Kaladp0073s0049 Kaladp0067s0154 Kaladp0674s0144 Kaladp0045s0402 Kaladp0070s0041 Kaladp0006s0079 Kaladp0022s0131 Kaladp0055s0321
Kaladp0053s0518 Kaladp0010s0179 Kaladp0083s0051 Kaladp0047s0071 Kaladp0911s0011 Kaladp0018s0242 Kaladp0095s0404 Kaladp0037s0181 Kaladp1222s0018 Kaladp0040s0717 Kaladp0068s0070 Kaladp0058s0038 Kaladp0058s0584 Kaladp0035s0023 Kaladp0047s0064 Kaladp0035s0031 Kaladp0096s0018 Kaladp0095s0122 Kaladp0079s0027 Kaladp0053s0018 Kaladp0492s0002 Kaladp0060s0316 Kaladp0095s0657 Kaladp0042s0039 Kaladp0016s0348
Kaladp0018s0184 Kaladp0020s0067 Kaladp0102s0058 Kaladp0871s0001 Kaladp0095s0032 Kaladp0803s0001 Kaladp0069s0089 Kaladp0019s0005 Kaladp0018s0158 Kaladp0036s0096 Kaladp0055s0327 Kaladp0039s0543 Kaladp1222s0030 Kaladp0095s0185 Kaladp0809s0055 Kaladp0068s0053 Kaladp0088s0037 Kaladp0062s0187 Kaladp0092s0101 Kaladp0040s0365 Kaladp0036s0264 Kaladp0008s0274 Kaladp0038s0048 Kaladp0037s0155 Kaladp0040s0696
Kaladp0780s0001 Kaladp0067s0174 Kaladp0033s0209 Kaladp0094s0095 Kaladp0095s0191 Kaladp0058s0016 Kaladp0870s0001 Kaladp0081s0337 Kaladp0808s0058 Kaladp0093s0031 Kaladp0374s0002 Kaladp0095s0097 Kaladp0011s0479 Kaladp0037s0196 Kaladp0024s0928 Kaladp0011s0452 Kaladp0067s0204 Kaladp0058s0318 Kaladp0074s0036 Kaladp0040s0246 Kaladp0027s0036 Kaladp0674s0091 Kaladp0048s0500 Kaladp0024s0513 Kaladp0037s0478
Kaladp0515s0049 Kaladp0030s0072 Kaladp0081s0380 Kaladp0024s0985 Kaladp0772s0001 Kaladp0095s0392 Kaladp0043s0210 Kaladp0040s0265 Kaladp0096s0056 Kaladp0055s0425 Kaladp0550s0006 Kaladp0053s0582 Kaladp0060s0204 Kaladp0011s0224 Kaladp0041s0034 Kaladp0442s0015 Kaladp0007s0048 Kaladp0095s0282 Kaladp0886s0003 Kaladp0061s0127 Kaladp0015s0094 Kaladp0095s0391 Kaladp0088s0076 Kaladp0087s0150 Kaladp1324s0018
Kaladp0013s0021 Kaladp0010s0041 Kaladp0079s0088 Kaladp0607s0046 Kaladp0053s0669 Kaladp0071s0317 Kaladp0040s0199 Kaladp1222s0080 Kaladp0022s0102 Kaladp0040s0266 Kaladp0068s0076 Kaladp0040s0237 Kaladp0008s0382 Kaladp0045s0064 Kaladp0055s0366 Kaladp0053s0516 Kaladp0045s0237 Kaladp0095s0609 Kaladp0012s0082 Kaladp0060s0215 Kaladp0008s0865 Kaladp0032s0103 Kaladp0039s0370 Kaladp0092s0204 Kaladp0427s0002
Kaladp0098s0254 Kaladp0018s0154 Kaladp0550s0022 Kaladp0086s0052 Kaladp0064s0134 Kaladp0168s0007 Kaladp0031s0046 Kaladp0087s0126 Kaladp0045s0383 Kaladp0068s0243 Kaladp0095s0180 Kaladp0011s0189 Kaladp0045s0356 Kaladp0051s0030 Kaladp0058s0260 Kaladp0028s0005 Kaladp0085s0075 Kaladp0039s0278 Kaladp0010s0203 Kaladp0068s0363 Kaladp0062s0115 Kaladp0037s0229 Kaladp0011s1322 Kaladp1201s0006 Kaladp0008s0258
Kaladp0060s0231 Kaladp0008s0126 Kaladp0033s0027 Kaladp0033s0282 Kaladp0060s0457 Kaladp0018s0150 Kaladp0053s0348 Kaladp0488s0006 Kaladp0060s0409 Kaladp0031s0072 Kaladp0039s0427 Kaladp0476s0013 Kaladp0055s0556 Kaladp0037s0086 Kaladp0032s0049 Kaladp0096s0051 Kaladp0053s0389 Kaladp0048s0660 Kaladp0053s0643 Kaladp0058s0466 Kaladp0102s0112 Kaladp0039s0469 Kaladp0027s0004 Kaladp0039s0148 Kaladp0028s0100
Kaladp0001s0260 Kaladp0048s0657 Kaladp0011s0583 Kaladp0034s0214 Kaladp0030s0080 Kaladp0192s0041 Kaladp0008s0571 Kaladp0101s0281 Kaladp0083s0007 Kaladp0039s0666 Kaladp0092s0089 Kaladp0427s0020 Kaladp1207s0004 Kaladp0040s0669 Kaladp1303s0002 Kaladp0036s0301 Kaladp0042s0053 Kaladp0015s0161 Kaladp0095s0774 Kaladp0058s0651 Kaladp0098s0204 Kaladp0034s0149 Kaladp1241s0002 Kaladp0059s0226 Kaladp1314s0016
Kaladp0056s0103 Kaladp0043s0107 Kaladp0151s0002 Kaladp0008s0255 Kaladp0016s0049 Kaladp0022s0058 Kaladp0041s0052 Kaladp0092s0205 Kaladp0039s0693 Kaladp0039s0068 Kaladp0039s0733 Kaladp0011s0445 Kaladp0008s0754 Kaladp0055s0370 Kaladp0024s0826 Kaladp0011s0404 Kaladp0424s0005 Kaladp0053s0536 Kaladp0070s0046 Kaladp0024s0914 Kaladp0055s0492 Kaladp0081s0331 Kaladp0034s0191 Kaladp0016s0200 Kaladp0048s0336
Kaladp0048s0465 Kaladp0057s0135 Kaladp0091s0154 Kaladp0001s0231 Kaladp0008s0400 Kaladp0032s0272 Kaladp0068s0144 Kaladp0095s0228 Kaladp0060s0492 Kaladp0055s0059 Kaladp0020s0035 Kaladp0008s0638 Kaladp0071s0297 Kaladp0152s0014 Kaladp0020s0184 Kaladp0043s0098 Kaladp0039s0219 Kaladp0064s0118 Kaladp0058s0107 Kaladp0538s0009 Kaladp0058s0341 Kaladp0058s0212 Kaladp0039s0125 Kaladp0674s0152 Kaladp0059s0049
Kaladp0007s0001 Kaladp0045s0464 Kaladp0071s0038 Kaladp0021s0058 Kaladp0040s0692 Kaladp0018s0011 Kaladp0022s0193 Kaladp0064s0054 Kaladp0024s0272 Kaladp0095s0433 Kaladp0043s0053 Kaladp0058s0526 Kaladp0926s0007 Kaladp0095s0215 Kaladp0037s0208 Kaladp0092s0023 Kaladp0094s0078 Kaladp0488s0010 Kaladp0011s0253 Kaladp0040s0204 Kaladp0035s0039 Kaladp0809s0048 Kaladp0016s0272 Kaladp0040s0442 Kaladp1013s0001
Kaladp0070s0039 Kaladp0020s0025 Kaladp0008s0236 Kaladp0053s0001 Kaladp0048s0099 Kaladp0607s0034 Kaladp0076s0379 Kaladp0057s0107 Kaladp0047s0093 Kaladp0031s0159 Kaladp0040s0108 Kaladp0607s0024 Kaladp0734s0004 Kaladp0010s0093 Kaladp0096s0061 Kaladp1324s0023 Kaladp0016s0112 Kaladp0008s0295 Kaladp0060s0282 Kaladp0913s0001 Kaladp0048s0355 Kaladp0042s0047 Kaladp0423s0001 Kaladp0050s0111 Kaladp0015s0150
Kaladp0024s0490 Kaladp0213s0003 Kaladp0023s0006 Kaladp0489s0004 Kaladp0040s0320 Kaladp0076s0417 Kaladp0062s0001 Kaladp0008s0786 Kaladp0093s0134 Kaladp1153s0004 Kaladp0351s0027 Kaladp0059s0272 Kaladp0095s0314 Kaladp0079s0026 Kaladp0550s0039 Kaladp0095s0724 Kaladp0024s0060 Kaladp0005s0035 Kaladp0095s0062 Kaladp0383s0009 Kaladp0056s0049 Kaladp0084s0091 Kaladp0011s0164 Kaladp0068s0215 Kaladp0076s0346
Kaladp0060s0352 Kaladp0666s0018 Kaladp0060s0343 Kaladp1129s0010 Kaladp0048s0936 Kaladp0009s0068 Kaladp0022s0132 Kaladp0442s0016 Kaladp0058s0134 Kaladp0101s0092 Kaladp0011s0987 Kaladp0033s0192 Kaladp0011s0455 Kaladp0087s0073 Kaladp0091s0184 Kaladp0008s0053 Kaladp0037s0061 Kaladp0095s0163 Kaladp0058s0010 Kaladp0027s0068 Kaladp0053s0487 Kaladp0840s0032 Kaladp0045s0127 Kaladp0003s0021 Kaladp0325s0011
Kaladp0024s0526 Kaladp0868s0023 Kaladp0053s0176 Kaladp0040s0471 Kaladp0977s0012 Kaladp0008s0175 Kaladp0011s0178 Kaladp0080s0009 Kaladp0821s0002 Kaladp0037s0419 Kaladp0003s0088 Kaladp0550s0058 Kaladp0079s0139 Kaladp0059s0186 Kaladp0809s0025 Kaladp0007s0034 Kaladp0066s0044 Kaladp0066s0099 Kaladp0053s0382 Kaladp0281s0002 Kaladp0056s0038 Kaladp0040s0223 Kaladp0044s0046 Kaladp0024s0445 Kaladp0069s0086
Kaladp0011s0386 Kaladp0059s0011 Kaladp0058s0089 Kaladp0068s0312 Kaladp0100s0072 Kaladp0033s0007 Kaladp0011s0927 Kaladp0034s0197 Kaladp0053s0687 Kaladp0022s0084 Kaladp0020s0094 Kaladp0878s0024 Kaladp0515s0058 Kaladp1314s0019 Kaladp0011s0236 Kaladp0024s0296 Kaladp0192s0003 Kaladp0008s0785 Kaladp0032s0183 Kaladp0011s0857 Kaladp0906s0002 Kaladp0062s0105 Kaladp0058s0308 Kaladp0079s0106 Kaladp0093s0111
Kaladp0821s0003 Kaladp0091s0097 Kaladp0005s0042 Kaladp0046s0143 Kaladp1324s0010 Kaladp0070s0110 Kaladp0101s0265 Kaladp0053s0475 Kaladp0028s0095 Kaladp0023s0002 Kaladp0008s0667 Kaladp0084s0020 Kaladp0693s0005 Kaladp0042s0095 Kaladp0809s0105 Kaladp0012s0040 Kaladp0045s0242 Kaladp0011s0650 Kaladp0068s0273 Kaladp0011s1153 Kaladp0047s0020 Kaladp0032s0422 Kaladp0039s0404 Kaladp0332s0004 Kaladp0092s0169
Kaladp1221s0012 Kaladp0071s0122 Kaladp0047s0161 Kaladp0037s0504 Kaladp0488s0021 Kaladp0101s0121 Kaladp0060s0312 Kaladp0074s0058 Kaladp0045s0528 Kaladp0093s0135 Kaladp0036s0291 Kaladp1078s0002 Kaladp0060s0174 Kaladp0008s0602 Kaladp0978s0001 Kaladp0046s0341 Kaladp0095s0654 Kaladp0067s0123 Kaladp0002s0072 Kaladp0021s0059 Kaladp0047s0010 Kaladp0067s0166 Kaladp0076s0383 Kaladp0008s0828 Kaladp0048s0464

Regulon: Kaladp0018s0302 targets
